Ribosome 50S subunit in Desulfococcus multivorans DSM 2059

Genome GCF_002009335.2 (Thermodesulfobacteriota); 32 of 33 orthologous groups present.

- RplA, Ribosomal protein L1 (COG0081): B2D07_RS14830 (WP_020878816.1, 234 aa)
- RplB, Ribosomal protein L2 (COG0090): B2D07_RS14770 (WP_020878742.1, 275 aa)
- RplC, Ribosomal protein L3 (COG0087): B2D07_RS14785 (WP_020878745.1, 210 aa)
- RplD, Ribosomal protein L4 (COG0088): B2D07_RS14780 (WP_020878744.1, 207 aa)
- RplE, Ribosomal protein L5 (COG0094): B2D07_RS14725 (WP_020878733.1, 179 aa)
- RplF, Ribosomal protein L6P/L9E (COG0097): B2D07_RS14710 (WP_020878731.1, 179 aa)
- RplI, Ribosomal protein L9 (COG0359): B2D07_RS05320 (WP_020877030.1, 151 aa)
- RplJ, Ribosomal protein L10 (COG0244): B2D07_RS14825 (WP_020878815.1, 173 aa)
- RplK, Ribosomal protein L11 (COG0080): B2D07_RS14835 (WP_020878817.1, 140 aa)
- RplL, Ribosomal protein L7/L12 (COG0222): B2D07_RS14820 (WP_020878814.1, 128 aa)
- RplM, Ribosomal protein L13 (COG0102): B2D07_RS13440 (WP_020877183.1, 144 aa)
- RplN, Ribosomal protein L14 (COG0093): B2D07_RS14735 (WP_020878735.1, 122 aa)
- RplO, Ribosomal protein L15 (COG0200): B2D07_RS14690 (WP_020878727.1, 144 aa)
- RplP, Ribosomal protein L16/L10AE (COG0197): B2D07_RS14750 (WP_020878738.1, 137 aa)
- RplR, Ribosomal protein L18 (COG0256): B2D07_RS14705 (WP_020878730.1, 124 aa)
- RplS, Ribosomal protein L19 (COG0335): B2D07_RS06420 (WP_020876555.1, 115 aa)
- RplT, Ribosomal protein L20 (COG0292): B2D07_RS19180 (WP_020875360.1, 116 aa)
- RplU, Ribosomal protein L21 (COG0261): B2D07_RS07045 (WP_020878313.1, 116 aa)
- RplV, Ribosomal protein L22 (COG0091): B2D07_RS14760 (WP_020878740.1, 111 aa)
- RplW, Ribosomal protein L23 (COG0089): B2D07_RS14775 (WP_020878743.1, 96 aa)
- RplX, Ribosomal protein L24 (COG0198): B2D07_RS14730 (WP_020878734.1, 110 aa)
- RplY, Ribosomal protein L25 (general stress protein Ctc) (COG1825): B2D07_RS13625 (WP_020878519.1, 212 aa)
- RpmA, Ribosomal protein L27 (COG0211): B2D07_RS07040 (WP_020878312.1, 84 aa)
- RpmB, Ribosomal protein L28 (COG0227): B2D07_RS07550 (WP_020875984.1, 63 aa)
- RpmC, Ribosomal protein L29 (COG0255): B2D07_RS14745 (WP_020878737.1, 65 aa)
- RpmD, Ribosomal protein L30/L7E (COG1841): B2D07_RS14695 (WP_020878728.1, 65 aa)
- RpmE, Ribosomal protein L31 (COG0254): B2D07_RS06130 (WP_020876611.1, 73 aa)
- RpmF, Ribosomal protein L32 (COG0333): B2D07_RS13870 (WP_020876650.1, 60 aa)
- RpmG, Ribosomal protein L33 (COG0267): B2D07_RS14855 (WP_040416939.1, 49 aa)
- RpmH, Ribosomal protein L34 (COG0230): B2D07_RS19260 (WP_020878358.1, 44 aa)
- RpmI, Ribosomal protein L35 (COG0291): B2D07_RS19175 (WP_020875361.1, 65 aa)
- RpmJ, Ribosomal protein L36 (COG0257): B2D07_RS14675 (WP_020878724.1, 37 aa)
Not found in this genome: RplQ (COG0203)
